Chorismate biosynthesis in Halorubrum halodurans

Class: Metabolic intermediate biosynthesis. Proteins placed by automatic annotation (unreviewed entries).

Sub-pathway: chorismate from D-erythrose 4-phosphate and phosphoenolpyruvate
Step 3 of 7: 3-dehydroquinate dehydratase (EC 4.2.1.10). Genes: aroD (DJ70_09635, A0A256IIB2)
  3-dehydroquinate = 3-dehydroshikimate + H2O [RHEA:21096]
Step 4 of 7: shikimate dehydrogenase (NADP(+)) (EC 1.1.1.25). Genes: aroE (DJ70_13450, A0A256IEU9)
  shikimate + NADP(+) = 3-dehydroshikimate + NADPH + H(+) [RHEA:17737]
Step 5 of 7: shikimate kinase (EC 2.7.1.71). Genes: aroK (DJ70_02675, A0A256IPU6)
  shikimate + ATP = 3-phosphoshikimate + ADP + H(+) [RHEA:13121]
Step 6 of 7: 3-phosphoshikimate 1-carboxyvinyltransferase (EC 2.5.1.19). Genes: aroA (DJ70_09100, A0A256IIM6)
  3-phosphoshikimate + phosphoenolpyruvate = 5-O-(1-carboxyvinyl)-3-phosphoshikimate + phosphate [RHEA:21256]
Step 7 of 7: chorismate synthase (EC 4.2.3.5). Genes: aroC (DJ70_06870, A0A256IKT1)
  5-O-(1-carboxyvinyl)-3-phosphoshikimate = chorismate + phosphate [RHEA:21020]
